# Thiamine metabolism - Tepiditoga spiralis
KEGG pathway ocy00730
Organism: Tepiditoga spiralis (Prokaryotes > Bacteria > Thermotogota > Tepiditoga)
Derived from the reference map by orthology, which does not show that the pathway is active here.
Class: Metabolism > Metabolism of cofactors and vitamins

Thiamine biosynthesis, prokaryotes, AIR (+ DXP/tyrosine) => TMP/TPP (module M00127, partly present):
1. Sulfur-carrier protein => Adenylyl-[sulfur-carrier protein]. Reaction R07459. No gene is listed for this step.
2. Adenylyl-[sulfur-carrier protein] => Thiocarboxy-[sulfur-carrier protein]. [Enzyme]-S-sulfanylcysteine + Adenylyl-[sulfur-carrier protein] + Reduced acceptor <=> AMP + Thiocarboxy-[sulfur-carrier protein] + [Enzyme]-cysteine + Acceptor (R07461, EC 2.8.1.4). Catalysed by tRNA uracil 4-sulfurtransferase: thiI (OSSY52_20820).
3. New starting compound: L-Tyrosine => Iminoglycine. L-Tyrosine + S-Adenosyl-L-methionine + Reduced acceptor <=> Iminoglycine + 4-Cresol + 5'-Deoxyadenosine + L-Methionine + Acceptor (R10246, EC 4.1.99.19). Catalysed by 2-iminoacetate synthase: thiH_1 (OSSY52_09820), thiH_2 (OSSY52_15590).
4. 1-Deoxy-D-xylulose 5-phosphate + Iminoglycine + Thiocarboxy-[sulfur-carrier protein] => 2-[(2R,5Z)-2-Carboxy-4-methylthiazol-5(2H)-ylidene]ethyl phosphate. 1-Deoxy-D-xylulose 5-phosphate + Iminoglycine + Thiocarboxy-[sulfur-carrier protein] <=> 2-[(2R,5Z)-2-Carboxy-4-methylthiazol-5(2H)-ylidene]ethyl phosphate + Sulfur-carrier protein + 2 H2O (R10247, EC 2.8.1.10). Catalysed by thiazole synthase: thiG (OSSY52_15580).
5. 2-[(2R,5Z)-2-Carboxy-4-methylthiazol-5(2H)-ylidene]ethyl phosphate => 2-(2-Carboxy-4-methylthiazol-5-yl)ethyl phosphate. Reaction R09977. No gene is listed for this step.
6. New starting compound: Aminoimidazole ribotide => 4-Amino-2-methyl-5-(phosphooxymethyl)pyrimidine. Aminoimidazole ribotide + S-Adenosyl-L-methionine <=> 4-Amino-2-methyl-5-(phosphooxymethyl)pyrimidine + 5'-Deoxyadenosine + L-Methionine + Formate + CO (R03472, EC 4.1.99.17). Catalysed by phosphomethylpyrimidine synthase: thiC (OSSY52_15600).
7. 4-Amino-2-methyl-5-(phosphooxymethyl)pyrimidine => 4-Amino-5-hydroxymethyl-2-methylpyrimidine diphosphate. ATP + 4-Amino-2-methyl-5-(phosphooxymethyl)pyrimidine <=> ADP + 4-Amino-5-hydroxymethyl-2-methylpyrimidine diphosphate (R04509, EC 2.7.4.7). Catalysed by hydroxymethylpyrimidine kinase / phosphomethylpyrimidine kinase / thiamine-phosphate diphosphorylase: thiDN (OSSY52_15610).
8. 4-Amino-5-hydroxymethyl-2-methylpyrimidine diphosphate + 2-(2-Carboxy-4-methylthiazol-5-yl)ethyl phosphate => Thiamin monophosphate. 4-Amino-5-hydroxymethyl-2-methylpyrimidine diphosphate + 2-(2-Carboxy-4-methylthiazol-5-yl)ethyl phosphate <=> Thiamin monophosphate + Diphosphate + CO2 (R10712, EC 2.5.1.3). Catalysed by hydroxymethylpyrimidine kinase / phosphomethylpyrimidine kinase / thiamine-phosphate diphosphorylase: thiDN.
9. Thiamin monophosphate => Thiamin diphosphate. Reaction R00617. No gene is listed for this step.

Thiamine salvage pathway, HMP/HET => TMP (module M00899, partly present):
1. 5-(2-Hydroxyethyl)-4-methylthiazole => 4-Methyl-5-(2-phosphooxyethyl)thiazole. Reaction R04448. No gene is listed for this step.
2. New starting compound: 4-Amino-5-hydroxymethyl-2-methylpyrimidine => 4-Amino-2-methyl-5-(phosphooxymethyl)pyrimidine. ATP + 4-Amino-5-hydroxymethyl-2-methylpyrimidine <=> ADP + 4-Amino-2-methyl-5-(phosphooxymethyl)pyrimidine (R03471, EC 2.7.1.49). Catalysed by hydroxymethylpyrimidine kinase / phosphomethylpyrimidine kinase / thiamine-phosphate diphosphorylase: thiDN.
3. 4-Amino-2-methyl-5-(phosphooxymethyl)pyrimidine => 4-Amino-5-hydroxymethyl-2-methylpyrimidine diphosphate. Reaction R04509 (thiDN), as in step 7 of module M00127.
4. 4-Amino-5-hydroxymethyl-2-methylpyrimidine diphosphate + 4-Methyl-5-(2-phosphooxyethyl)thiazole => Thiamin monophosphate. 4-Amino-5-hydroxymethyl-2-methylpyrimidine diphosphate + 4-Methyl-5-(2-phosphooxyethyl)thiazole <=> Diphosphate + Thiamin monophosphate (R03223, EC 2.5.1.3). Catalysed by hydroxymethylpyrimidine kinase / phosphomethylpyrimidine kinase / thiamine-phosphate diphosphorylase: thiDN.

Further reactions:
* Thiamin monophosphate => Thiamine. Thiamin monophosphate + H2O <=> Thiamine + Orthophosphate (R02135, EC 3.1.3.1, 3.1.3.100). Catalysed by alkaline phosphatase: OSSY52_20910; ribosome biogenesis GTPase / thiamine phosphate phosphatase: rsgA (OSSY52_12320).
* Thiamine => Thiamin diphosphate. ATP + Thiamine <=> AMP + Thiamin diphosphate (R00619, EC 2.7.6.2). Catalysed by thiamine pyrophosphokinase: OSSY52_17740.
* Thiamin diphosphate => Thiamin monophosphate. Thiamin diphosphate + H2O <=> Thiamin monophosphate + Orthophosphate (R00615, EC 3.6.1.-). Catalysed by ribosome biogenesis GTPase / thiamine phosphate phosphatase: rsgA.
* Thiamin diphosphate => Thiamin triphosphate. Thiamin diphosphate + ADP <=> Thiamin triphosphate + AMP (R11319, EC 2.7.4.3). Catalysed by adenylate kinase: OSSY52_10580.
* D-Glyceraldehyde 3-phosphate + Pyruvate => 1-Deoxy-D-xylulose 5-phosphate. Pyruvate + D-Glyceraldehyde 3-phosphate <=> 1-Deoxy-D-xylulose 5-phosphate + CO2 (R05636, EC 2.2.1.7). Catalysed by 1-deoxy-D-xylulose-5-phosphate synthase: dxs (OSSY52_19980).
* [Enzyme]-cysteine + L-Cysteine => [Enzyme]-S-sulfanylcysteine. [Enzyme]-cysteine + L-Cysteine <=> [Enzyme]-S-sulfanylcysteine + L-Alanine (R07460, EC 2.8.1.7). Catalysed by cysteine desulfurase: OSSY52_02350.

Compounds on the reference map, across all species:
NAD+; Pyridoxal phosphate; Pyruvate; Glycine; Thiamin diphosphate; L-Tyrosine; L-Cysteine; D-Glyceraldehyde 3-phosphate; Thiamine; Thiamin monophosphate; 4-Amino-5-hydroxymethyl-2-methylpyrimidine; Thiamine acetic acid; Thiamin triphosphate; Aminoimidazole ribotide; 5-(2-Hydroxyethyl)-4-methylthiazole; 4-Methyl-5-(2-phosphooxyethyl)thiazole; 4-Amino-2-methyl-5-(phosphooxymethyl)pyrimidine; 4-Amino-5-hydroxymethyl-2-methylpyrimidine diphosphate; Thiamine aldehyde; 1-Deoxy-D-xylulose 5-phosphate; Iminoglycine; Sulfur-carrier protein; [Enzyme]-cysteine; [Enzyme]-S-sulfanylcysteine; Adenylyl-[sulfur-carrier protein]; Thiocarboxy-[sulfur-carrier protein]; N-Formyl-4-amino-5-aminomethyl-2-methylpyrimidine; 2-[(2R,5Z)-2-Carboxy-4-methylthiazol-5(2H)-ylidene]ethyl phosphate; 2-(2-Carboxy-4-methylthiazol-5-yl)ethyl phosphate; 4-Amino-5-aminomethyl-2-methylpyrimidine; ADP-5-ethyl-4-methylthiazole-2-carboxylate

Related pathways:
* Glycolysis / Gluconeogenesis; Purine metabolism; Glycine, serine and threonine metabolism; Cysteine and methionine metabolism; Phenylalanine, tyrosine and tryptophan biosynthesis; Vitamin B6 metabolism
